EMBL GEMs Actinoplanes awajinensis subsp mycoplanecinus NRRL B 16712, a genome-scale metabolic model of Actinoplanes awajinensis subsp mycoplanecinus NRRL B 16712: subsystems with one or two reactions
The model file names no subsystems; reactions are grouped by the subsystem or pathway that their identifiers have in BiGG, VMH, KEGG or MetaCyc, so a group may be only a fragment of its pathway.

1. Dehydrogluconokinase, EC 2.7.1.13
   ATP + 2 H+ + 2-Dehydro-D-gluconate -> ADP + 6-Phospho-2-dehydro-D-gluconate  (cytosol)
   Genes: WP_083970820.1
2. Phosphogluconate 2 dehydrogenase, EC 1.1.1.43
   NADPH + 6-Phospho-2-dehydro-D-gluconate <-> 6-Phospho-D-gluconate + 2 H+ + NADP+  (cytosol)
   Genes: WP_067691021.1
Subsystem: Glycolysis

1. 3-oxoadipyl-CoA thiolase, EC 2.3.1.174
   CoA + 3-Oxoadipyl-CoA -> Acetyl-CoA + Succinyl-CoA  (cytosol)
   Genes: WP_067685221.1 or WP_067698532.1
Subsystem: Benzoate degradation

1. 4-Aminobutyraldehyde:NAD+ oxidoreductase, EC 1.2.1.3
   4-Aminobutanal + H2O + NADP+ -> 4-Aminobutanoate + 2 H+ + NADPH  (cytosol)
   Genes: WP_067688914.1
Subsystem: Urea cycle and metabolism of amino groups

1. Alpha-N-arabinofuranosidase
   2 H2O + Alpha-L-Arabinan (3 subunits) -> 3 L-Arabinose  (extracellular space)
   Genes: WP_067684914.1
Subsystem: Pentose and glucuronate interconversions

1. Phosphoacetylglucosamine mutase, EC 5.4.2.3
   N-Acetyl-D-glucosamine 6-phosphate <-> N-Acetyl-D-glucosamine 1-phosphate  (cytosol)
   Genes: WP_067688445.1
Subsystem: Aminosugars metabolism

1. Adenylate kinase (Inorganic triphosphate), EC 2.7.4.3
   AMP + Inorganic triphosphate <-> ADP + Diphosphate  (cytosol)
   Genes: WP_067690548.1 or WP_067696155.1
2. CTP synthase  NH3, EC 6.3.4.2
   ATP + Ammonium + UTP -> ADP + CTP + 2 H+ + Phosphate  (cytosol)
   Genes: WP_067694501.1
Subsystem: Nucleotide Metabolism

1. Adenylate kinase (d form)
   DAMP + DATP <-> 2 DADP  (cytosol)
   Genes: WP_067696155.1
Subsystem: Nucleotides

1. Adenosine kinase
   Adenosine + GTP -> AMP + GDP + H+  (cytosol)
   Genes: WP_067704715.1
2. Adenosine kinase
   Adenosine + DGTP -> AMP + DGDP + H+  (cytosol)
   Genes: WP_067704715.1
Subsystem: Purine synthesis

1. Acetamide transport, extracellular
   Acetamide [extracellular space] <-> Acetamide [cytosol]
Subsystem: Transport of unknown mechanism

1. 4 amino 5 hydroxymethyl 2 methylpyrimidine synthetase
   5-amino-1-(5-phospho-D-ribosyl)imidazole + 2 H+ -> 4-Amino-5-hydroxymethyl-2-methylpyrimidine + Glycolaldehyde + Phosphate  (cytosol)
   Genes: WP_067696204.1
Subsystem: Thiamine metabolism

1. 4 amino 5 hydroxymethyl 2 methylpyrimidine synthetase
   5-amino-1-(5-phospho-D-ribosyl)imidazole + H2O -> 4-Amino-5-hydroxymethyl-2-methylpyrimidine + Glycolaldehyde + 0.5 O2 + Phosphate  (cytosol)
   Genes: WP_067696204.1
Subsystem: Coenzymes and prosthetic groups

1. Phosphoribosylaminoimidazole carboxylase, EC 4.1.1.21
   5-amino-1-(5-phospho-D-ribosyl)imidazole + CO2 <-> 5-amino-1-(5-phospho-D-ribosyl)imidazole-4-carboxylate + H+  (cytosol)
   Genes: (WP_067688802.1 and WP_067688805.1) or (WP_067688802.1 and WP_067688920.1)
Subsystem: IMP Biosynthesis

1. Alcohol dehydrogenase  glycerol  NADP, EC 1.1.1.72
   D-Glyceraldehyde + H+ + NADPH -> Glycerol + NADP+  (cytosol)
   Genes: WP_067687788.1 or WP_067706663.1
2. D-Glyceraldehyde dehydrogenase, EC 1.2.1.3
   D-Glyceraldehyde + H2O + NAD+ -> (R)-Glycerate + 2 H+ + NADH  (cytosol)
   Genes: WP_067688914.1 or WP_067706839.1
Subsystem: Glycerolipid metabolism

1. Amidase, EC 3.5.1.4
   H2O + Acetamide -> Acetate + Ammonium  (cytosol)
   Genes: WP_067688774.1
2. Choline dehydrogenase, EC 1.1.1.1
   Choline + NAD+ -> Betaine aldehyde + H+ + NADH  (cytosol)
   Genes: WP_067686599.1 or WP_067688611.1 or WP_083970816.1
Subsystem: Other Amino Acid Metabolism

1. S-adenosylmethione:2-demthylmenaquinone methyltransferase (menaquinone 8)
   2-Demethylmenaquinone 8 + S-Adenosyl-L-methionine + H+ -> S-Adenosyl-L-homocysteine + Menaquinol 8  (cytosol)
   Genes: WP_067687804.1
Subsystem: Ubiquinone Biosynthesis

1. Arginase, EC 3.5.3.1
   L-Arginine + H2O -> Ornithine + Urea  (cytosol)
   Genes: WP_067685750.1
Subsystem: Urea cycle/amino group metabolism

1. Cyanophycinase
   2 H2O + Cyanophycin (multi-Larginyl-poli [L--aspartic acid]) polimer (n+2) -> L-Arginine + L-Aspartate + Cyanophycin (multi-Larginyl-poli [L--aspartic acid]) polimer (n)  (cytosol)
   Genes: WP_083970923.1
2. Cyanophycin sinthetase
   L-Arginine + L-Aspartate + 2 ATP + Cyanophycin (multi-Larginyl-poli [L--aspartic acid]) polimer (n) -> 2 ADP + 2 H+ + 2 Phosphate + Cyanophycin (multi-Larginyl-poli [L--aspartic acid]) polimer (n+2)  (cytosol)
   Genes: WP_067685422.1
Subsystem: cyanophycin metabolism

1. Dihydroneopterin aldolase
   Dihydroneopterin -> Glycolaldehyde + 2 Amino 4 hydroxy 6 hydroxymethyl 7 8 dihydropteridine  (cytosol)
2. Dihydropteroate synthase
   4-Aminobenzoate + 2 Amino 4 hydroxy 6 hydroxymethyl 7 8 dihydropteridine -> Dihydropteroate + H2O  (cytosol)
   Genes: WP_067686180.1
Subsystem: Folate biosynthesis

1. DHORD3, EC 1.3.3.1
   (S)-Dihydroorotate + Menaquinone 6 <-> Orotate + Menaquinol 6  (cytosol)
   Genes: WP_067705070.1
Subsystem: UTP/CTP de novo Synthesis

1. 1,2-Dihydroxy-1,2-dihydrophenylacetyl-CoA Hydratase/Isomerase/Ketothiolase complex
   CoA + 2 H2O + 1,2-Dihydroxy-1,2-dihydrophenylacetyl-CoA -> (3S)-3-Hydroxyadipyl-CoA + Acetyl-CoA + H+ + H2  (cytosol)
   Genes: WP_067697597.1 and WP_067698521.1 and WP_067698532.1
Subsystem: Phenylacetyl-CoA pathway

1. GTP cyclohydrolase II
   GTP + 3 H2O -> Formate + 2 H+ + Diphosphate + 2 5 Diamino 6 hydroxy 4 5 phosphoribosylamino pyrimidine  (cytosol)
   Genes: WP_067694194.1 or WP_067696610.1
2. Diaminohydroxyphosphoribosylaminopyrimidine deaminase
   H+ + H2O + 2 5 Diamino 6 hydroxy 4 5 phosphoribosylamino pyrimidine -> 5-Amino-6-(5'-phosphoribosylamino)uracil + Ammonium  (cytosol)
   Genes: WP_067694197.1 or WP_067696607.1
Subsystem: Riboflavin metabolism

1. Endoglucanase (beta-1,4 glc) (extracellular)
   124 H2O + Celluose (n=500 repeating units, beta-1,4 glc) -> 125 Cellulose (n=4 repeating units)  (extracellular space)
   Genes: WP_067705615.1
Subsystem: Cellulose Metabolism

1. Formate dehydrogenase, EC 1.2.1.2
   Formate + NAD+ -> CO2 + NADH  (cytosol)
   Genes: WP_067690319.1 and WP_067705880.1
Subsystem: Methane metabolism

1. Formate Dehydrogenase(Ferredoxin dependent)
   CO2 + H+ + Ferredoxin (reduced form 4:2) -> Formate + Ferredoxin (oxidized form 4:2)  (cytosol)
   Genes: WP_067699732.1
Subsystem: Wood Ljungadhl Pathway

1. FRDO, EC 1.18.1.2
   NADP+ + Reduced ferredoxin <-> H+ + NADPH + Oxidized ferredoxin  (cytosol)
   Genes: WP_067697607.1 and WP_067697609.1
Subsystem: Respiratory chain

1. Glycine cleavage complex, EC 2.1.2.10
   5,6,7,8-Tetrahydrofolate + S Aminomethyldihydrolipoylprotein -> 5,10-Methylenetetrahydrofolate + Ammonium + Dihydrolipolprotein  (cytosol)
   Genes: WP_067692409.1 or WP_067704759.1
Subsystem: One carbon pool by folate

1. Glycolate oxidase, EC 1.1.3.15
   Glycolate + O2 -> Glyoxylate + Hydrogen peroxide  (cytosol)
   Genes: WP_067685202.1 or WP_067707240.1 or WP_083972619.1 or (WP_067684919.1 and WP_067684921.1 and WP_083970857.1)
2. Glyoxylate oxidase
   Glyoxylate + H2O + NAD+ -> 2 H+ + NADH + Oxalate  (cytosol)
   Genes: WP_067688914.1 or WP_067706839.1
Subsystem: Glyoxylate and dicarboxylate metabolism

1. Glutathione peridoxase, EC 1.11.1.9
   2 Reduced glutathione + Hydrogen peroxide -> Oxidized glutathione + 2 H2O  (cytosol)
   Genes: WP_067698507.1
2. Glutathione hydralase (periplasmic), EC 3.4.19, 3.4.19.13
   Reduced glutathione + H2O -> Cys-Gly + L-Glutamate  (cytosol)
   Genes: WP_067695980.1
Subsystem: Glutathione metabolism

1. Potassium transport out via proton antiport
   Potassium [cytosol] + H+ [extracellular space] -> H+ [cytosol] + Potassium [extracellular space]
   Genes: WP_067705650.1
2. Nitrite transport, extracellular
   Nitrite [cytosol] -> Nitrite [extracellular space]
   Genes: WP_067705582.1
Subsystem: Channel-type facilitator

1. Lactate dehydrogenase
   Menaquinol 8 + 2 Pyruvate + Dihydrolipoyl carrier protein LarG <-> 2 D-Lactate + Menaquinone 8 + Lipoyl carrier protein LarG  (cytosol)
Subsystem: Anaplerotic Pathway

1. Laminaribiase
   H2O + Laminaribiose -> 2 D-Glucose  (cytosol)
   Genes: WP_067691901.1 or WP_067705356.1
2. Laminarinase (extracellular)
   14 H2O + Laminarin (n=30 repeat units, beta -1,3 glc) -> 15 Laminaribiose  (extracellular space)
   Genes: WP_067693540.1
Subsystem: Laminarine Metabolism

1. Myo Inositol 1 phosphate synthase, EC 5.5.1.4
   D-Glucose 6-phosphate -> 1D-myo-Inositol 1-phosphate  (cytosol)
   Genes: WP_067702199.1 or WP_067708697.1
Subsystem: Inositol phosphate metabolism

1. Methylmalonate-semialdehyde dehydrogenase (propanol), EC 1.2.1.87
   CoA + NAD+ + Propanal <-> H+ + NADH + Propanoyl-CoA  (cytosol)
   Genes: WP_067691946.1
Subsystem: 1 2 Propanediol Catabolism

1. Methylmalonate-semialdehyde dehydrogenase (malonic semialdehyde), EC 1.2.1.27
   CoA + Malonate semialdehyde + NAD+ -> Acetyl-CoA + CO2 + NADH  (cytosol)
   Genes: WP_067691946.1
Subsystem: Inositol Metabolism

1. MOTS
   Maltoheptaose -> Maltooligosyltrehalose  (cytosol)
   Genes: WP_067692980.1
2. MOTH
   H2O + Maltooligosyltrehalose -> Maltopentaose + Trehalose  (cytosol)
   Genes: WP_067692983.1
Subsystem: Sugar Metabolism

1. NAPRTase, EC 2.4.2.11
   H+ + Nicotinate + 5-Phospho-alpha-D-ribose 1-diphosphate -> Nicotinate D-ribonucleotide + Diphosphate  (cytosol)
   Genes: WP_067700748.1
Subsystem: Nicotinate and nicotinamide metabolism

1. Nucleoside diphosphate kinase  ATPIDP, EC 2.7.4.6
   ATP + IDP -> ADP + ITP  (cytosol)
   Genes: WP_067684153.1
Subsystem: Purine metabolism

1. Ammomnium proton dissociation
   H+ + Ammonia <-> Ammonium  (cytosol)
   Genes: none (spontaneous)
Subsystem: Other

1. Nucleoside-triphosphatase (ATP), EC 3.6.4.9
   ATP + H2O -> ADP + H+ + Phosphate  (cytosol)
   Genes: WP_067700248.1 or WP_067701783.1 or WP_083971816.1
2. ATP maintenance requirement, EC 3.6.1.15, 3.6.1.3, 3.6.1.5
   ATP + H2O -> ADP + H+ + Phosphate  (cytosol)
   Genes: none (spontaneous)
Subsystem: Biomass and maintenance functions

1. Pyruvate dehydrogenase (lipoamide), EC 1.2.4.1
   H+ + Pyruvate + Lipoamide -> CO2 + S-Acetyldihydrolipoamide  (cytosol)
   Genes: WP_067701577.1 or (WP_067684907.1 and WP_067684908.1)
2. Pyruvate dehydrogenase (dihydrolipoamide) reversible, EC 2.3.1.12
   CoA + S-Acetyldihydrolipoamide <-> Acetyl-CoA + Dihydrolipoamide  (cytosol)
   Genes: WP_067684905.1
Subsystem: Gluconeogenesis

1. Phenylacetyl-CoA oxygenase/reductase
   H2 + O2 + Phenylacetyl-CoA -> 1,2-Dihydroxy-1,2-dihydrophenylacetyl-CoA  (cytosol)
   Genes: WP_067698523.1 and WP_067698525.1 and WP_067698526.1 and WP_067698528.1 and WP_067698530.1
Subsystem: Phenylalanine metabolism

1. Purine nucleoside phosphorylase, EC 2.4.2.1
   Phosphate + N Ribosylnicotinamide C11H15N2O5 <-> H+ + Nicotinamide + Alpha-D-Ribose 1-phosphate  (cytosol)
   Genes: WP_067690844.1
Subsystem: NAD Metabolism

1. Polyphosphate kinase
   ATP + Diphosphate -> ADP + Inorganic triphosphate  (cytosol)
   Genes: WP_067685651.1 or WP_067686010.1
2. Polyphosphate kinase
   ATP + Phosphate -> ADP + Diphosphate  (cytosol)
   Genes: WP_067686010.1
Subsystem: Respiration

1. 4'-Phosphopantothenate:L-cysteine ligase, EC 6.3.2.5
   D-4'-Phosphopantothenate + ATP + L-Cysteine -> N-((R)-4-Phosphopantothenoyl)-L-cysteine + AMP + H+ + Diphosphate  (cytosol)
   Genes: WP_067705081.1
Subsystem: CoA Biosynthesis

1. Pyridoxine oxidase, EC 1.4.3.5
   O2 + Pyridoxine -> Hydrogen peroxide + Pyridoxal  (cytosol)
   Genes: WP_067688462.1 or WP_067693221.1
Subsystem: Vitamin B6 metabolism

1. Pyridoxal oxidase, EC 1.4.3.5
   2 Hydrogen peroxide + Pyridoxamine -> 2 H2O + Ammonium + 0.5 O2 + Pyridoxal  (cytosol)
   Genes: WP_067693221.1
Subsystem: Pyridoxine Metabolism

1. Raffinose hydrolyzing enzyme, EC 3.2.1.26
   H2O + Raffinose -> D-Fructose + Melibiose  (cytosol)
   Genes: WP_067687920.1
Subsystem: Raffinose Metabolism

1. Raffinose hydrolase, EC 3.2.1.26
   H2O + Raffinose -> D-Fructose + Melibiose  (periplasm)
Subsystem: Alternate Carbon source

1. D sorbitol transport in via proton symport
   H+ [extracellular space] + D-Sorbitol [extracellular space] -> H+ [cytosol] + D-Sorbitol [cytosol]
Subsystem: Secondary transporters

1. SHCHCS
   Isochorismate + Succinic semialdehyde -> 2-Succinyl-6-hydroxy-2,4-cyclohexadiene-1-carboxylate + Pyruvate  (cytosol)
2. SHCHF2
   Fe2+ + Sirohydrochlorin 2 -> 2 H+ + Siroheme  (cytosol)
   Genes: WP_067705451.1
Subsystem: Cofactor Metabolism

1. Sucrose phosphate synthase, EC 2.4.1.14
   D-Fructose 6-phosphate + UDPglucose -> H+ + Sucrose 6-phosphate + UDP  (cytosol)
   Genes: WP_067706296.1
2. Sucrose-phosphate phosphatase, EC 3.1.3.24
   H2O + Sucrose 6-phosphate -> Phosphate + Sucrose  (cytosol)
   Genes: WP_067689555.1
Subsystem: Glycogen and sucrose metabolism

1. Succinyl-coA reductase (NADPH), EC 1.2.1.76
   H+ + NADPH + Succinyl-CoA <-> CoA + NADP+ + Succinic semialdehyde  (cytosol)
   Genes: WP_067705628.1
Subsystem: Oxidoreduction of electron transfer metabolites

1. DTDP-4-dehydrorhamnose reductase, EC 1.1.1.133
   DTDP-L-rhamnose + NADP+ <-> DTDP-4-dehydro-6-deoxy-L-mannose + H+ + NADPH  (cytosol)
   Genes: WP_067685411.1
Subsystem: Lipopolysaccharide biosynthesis

1. Hydrogen peroxide reductase (thioredoxin), EC 1.11.1.16
   Hydrogen peroxide + Reduced thioredoxin -> 2 H2O + Oxidized thioredoxin  (cytosol)
   Genes: WP_067698507.1 or (WP_067697567.1 and WP_067700814.1) or (WP_067700814.1 and WP_067701333.1) or (WP_067700814.1 and WP_067702040.1) or (WP_067700814.1 and WP_083970842.1)
Subsystem: Cofactor and Prosthetic Group Metabolism

1. L-threonine transport via ABC system
   ATP [cytosol] + H2O [cytosol] + L-Threonine [extracellular space] -> ADP [cytosol] + H+ [cytosol] + Phosphate [cytosol] + L-Threonine [cytosol]
   Genes: WP_067691194.1 and WP_067699620.1 and WP_067703947.1 and WP_067704324.1 and WP_067704898.1
Subsystem: ATP-driven transport

1. Tryptophan transaminase, EC 2.6.1.27
   2-Oxoglutarate + L-Tryptophan <-> L-Glutamate + Indolepyruvate  (cytosol)
   Genes: WP_067696351.1 or WP_067702031.1 or WP_067704394.1 or WP_067705555.1
Subsystem: Tryptophan metabolism

1. UDP-N-acetyl-D-glucosamine 2-epimerase (Hydrolysis), EC 5.1.3.7
   H2O + UDP-N-acetyl-D-glucosamine -> N-Acetyl-D-mannosamine + H+ + UDP  (cytosol)
   Genes: WP_067690795.1 or WP_067706866.1
Subsystem: Aminosugar metabolism

1. Urease, EC 3.5.1.5
   2 H+ + H2O + Urea -> CO2 + 2 Ammonium  (cytosol)
   Genes: WP_067685416.1 and WP_067685417.1 and WP_067685427.1
Subsystem: UREA CYCLE